L-isoleucine biosynthesis in Labilibaculum manganireducens

Class: Amino-acid biosynthesis. Proteins placed by automatic annotation (unreviewed entries).

Sub-pathway: 2-oxobutanoate from L-threonine
Step 1 of 1: threonine ammonia-lyase (EC 4.3.1.19). Genes: ilvA (BZG01_16800, A0A2N3HY07)
  L-threonine = 2-oxobutanoate + NH4(+) [RHEA:22108]

Sub-pathway: L-isoleucine from 2-oxobutanoate
Step 1 of 4: acetolactate synthase (EC 2.2.1.6). Genes: BZG01_16840 (A0A2N3HXZ6), BZG01_16835 (A0A2N3HY01)
  2 pyruvate + H(+) = (2S)-2-acetolactate + CO2 [RHEA:25249]
Step 3 of 4: dihydroxy-acid dehydratase (EC 4.2.1.9). Genes: ilvD (BZG01_16845, A0A2N3HY38)
  (2R,3R)-2,3-dihydroxy-3-methylpentanoate = (S)-3-methyl-2-oxopentanoate + H2O [RHEA:27694]
  (2R)-2,3-dihydroxy-3-methylbutanoate = 3-methyl-2-oxobutanoate + H2O [RHEA:24809]
Step 4 of 4: branched-chain-amino-acid transaminase (EC 2.6.1.42). Genes: BZG01_10465 (A0A2N3I8T3)
  L-leucine + 2-oxoglutarate = 4-methyl-2-oxopentanoate + L-glutamate [RHEA:18321]
  L-isoleucine + 2-oxoglutarate = (S)-3-methyl-2-oxopentanoate + L-glutamate [RHEA:24801]
  L-valine + 2-oxoglutarate = 3-methyl-2-oxobutanoate + L-glutamate [RHEA:24813]

Not placed at a step:
Other members. Genes: BZG01_16830 (A0A2N3HY14)
